Organism: Nothoprocta ornata. Proteins placed by automatic annotation (unreviewed entries).

Other members. Genes: Pias2 (NOTORN_R12306, A0A7K7AVA2), Nsmce2 (NOTORN_R04443, A0A7K7AZU8), Pias1 (NOTORN_R12535, A0A7K7B9H4), Pias4 (NOTORN_R07170, A0A7K7BEC1), Pias3 (NOTORN_R08708, A0A7K7BIQ7)

Pathway: protein sumoylation (protein modification) in Nothoprocta ornata.
